Pathway: Fatty acid biosynthesis - Parathermosynechococcus lividus
KEGG pathway slw00061
Organism: Parathermosynechococcus lividus (Prokaryotes > Bacteria > Cyanobacteriota > Parathermosynechococcus)
Genes are placed on KEGG's reference pathway by orthology. The organism may not use every step.
Class: Metabolism > Lipid metabolism

Fatty acid biosynthesis, elongation (module M00083, complete in this genome):
(1) Acetyl-[acyl-carrier protein] + Malonyl-[acyl-carrier protein] => Acetoacetyl-[acp]. Acetyl-[acyl-carrier protein] + Malonyl-[acyl-carrier protein] <=> Acetoacetyl-[acp] + CO2 + Acyl-carrier protein (R04355, EC 2.3.1.179). Catalysed by 3-oxoacyl-[acyl-carrier-protein] synthase II: BRW62_06030.
(2) Acetoacetyl-[acp] <=> (3R)-3-Hydroxybutanoyl-[acyl-carrier protein]. (3R)-3-Hydroxybutanoyl-[acyl-carrier protein] + NADP+ <=> Acetoacetyl-[acp] + NADPH + H+ (R04533, EC 1.1.1.100). Catalysed by 3-oxoacyl-[acyl-carrier protein] reductase: BRW62_08320.
(3) (3R)-3-Hydroxybutanoyl-[acyl-carrier protein] <=> But-2-enoyl-[acyl-carrier protein]. (3R)-3-Hydroxybutanoyl-[acyl-carrier protein] <=> But-2-enoyl-[acyl-carrier protein] + H2O (R04428, EC 4.2.1.59). Catalysed by 3-hydroxyacyl-[acyl-carrier-protein] dehydratase: BRW62_06750.
(4) But-2-enoyl-[acyl-carrier protein] <=> Butyryl-[acp]. Butyryl-[acp] + NAD+ <=> But-2-enoyl-[acyl-carrier protein] + NADH + H+ (R04429, EC 1.3.1.9). Catalysed by enoyl-[acyl-carrier protein] reductase I: BRW62_04285. Alternatively: Butyryl-[acp] + NADP+ <=> But-2-enoyl-[acyl-carrier protein] + NADPH + H+ (R04430, EC 1.3.1.10). Catalysed by enoyl-[acyl-carrier protein] reductase I: BRW62_04285.
(5) Butyryl-[acp] + Malonyl-[acyl-carrier protein] => 3-Oxohexanoyl-[acp]. Butyryl-[acp] + Malonyl-[acyl-carrier protein] <=> 3-Oxohexanoyl-[acp] + CO2 + Acyl-carrier protein (R04952, EC 2.3.1.179). Catalysed by 3-oxoacyl-[acyl-carrier-protein] synthase II: BRW62_06030.
(6) 3-Oxohexanoyl-[acp] <=> (3R)-3-Hydroxyhexanoyl-[acyl-carrier protein]. (3R)-3-Hydroxyhexanoyl-[acyl-carrier protein] + NADP+ <=> 3-Oxohexanoyl-[acp] + NADPH + H+ (R04953, EC 1.1.1.100). Catalysed by 3-oxoacyl-[acyl-carrier protein] reductase: BRW62_08320.
(7) (3R)-3-Hydroxyhexanoyl-[acyl-carrier protein] <=> trans-Hex-2-enoyl-[acp]. (3R)-3-Hydroxyhexanoyl-[acyl-carrier protein] <=> trans-Hex-2-enoyl-[acp] + H2O (R04954, EC 4.2.1.59). Catalysed by 3-hydroxyacyl-[acyl-carrier-protein] dehydratase: BRW62_06750.
(8) trans-Hex-2-enoyl-[acp] <=> Hexanoyl-[acp]. Hexanoyl-[acp] + NAD+ <=> trans-Hex-2-enoyl-[acp] + NADH + H+ (R04955, EC 1.3.1.9). Catalysed by enoyl-[acyl-carrier protein] reductase I: BRW62_04285. Alternatively: Hexanoyl-[acp] + NADP+ <=> trans-Hex-2-enoyl-[acp] + NADPH + H+ (R04956, EC 1.3.1.10). Catalysed by enoyl-[acyl-carrier protein] reductase I: BRW62_04285.
(9) Hexanoyl-[acp] + Malonyl-[acyl-carrier protein] => 3-Oxooctanoyl-[acp]. Hexanoyl-[acp] + Malonyl-[acyl-carrier protein] <=> 3-Oxooctanoyl-[acp] + CO2 + Acyl-carrier protein (R04957, EC 2.3.1.179). Catalysed by 3-oxoacyl-[acyl-carrier-protein] synthase II: BRW62_06030.
(10) 3-Oxooctanoyl-[acp] <=> (3R)-3-Hydroxyoctanoyl-[acyl-carrier protein]. (3R)-3-Hydroxyoctanoyl-[acyl-carrier protein] + NADP+ <=> 3-Oxooctanoyl-[acp] + NADPH + H+ (R04536, EC 1.1.1.100). Catalysed by 3-oxoacyl-[acyl-carrier protein] reductase: BRW62_08320.
(11) (3R)-3-Hydroxyoctanoyl-[acyl-carrier protein] <=> trans-Oct-2-enoyl-[acp]. (3R)-3-Hydroxyoctanoyl-[acyl-carrier protein] <=> trans-Oct-2-enoyl-[acp] + H2O (R04537, EC 4.2.1.59). Catalysed by 3-hydroxyacyl-[acyl-carrier-protein] dehydratase: BRW62_06750.
(12) trans-Oct-2-enoyl-[acp] <=> Octanoyl-[acp]. Octanoyl-[acp] + NAD+ <=> trans-Oct-2-enoyl-[acp] + NADH + H+ (R04958, EC 1.3.1.9). Catalysed by enoyl-[acyl-carrier protein] reductase I: BRW62_04285. Alternatively: Octanoyl-[acp] + NADP+ <=> trans-Oct-2-enoyl-[acp] + NADPH + H+ (R04959, EC 1.3.1.10). Catalysed by enoyl-[acyl-carrier protein] reductase I: BRW62_04285.
(13) Octanoyl-[acp] + Malonyl-[acyl-carrier protein] => 3-Oxodecanoyl-[acp]. Octanoyl-[acp] + Malonyl-[acyl-carrier protein] <=> 3-Oxodecanoyl-[acp] + CO2 + Acyl-carrier protein (R04960, EC 2.3.1.179). Catalysed by 3-oxoacyl-[acyl-carrier-protein] synthase II: BRW62_06030.
(14) 3-Oxodecanoyl-[acp] <=> (3R)-3-Hydroxydecanoyl-[acyl-carrier protein]. (3R)-3-Hydroxydecanoyl-[acyl-carrier protein] + NADP+ <=> 3-Oxodecanoyl-[acp] + NADPH (R04534, EC 1.1.1.100). Catalysed by 3-oxoacyl-[acyl-carrier protein] reductase: BRW62_08320.
(15) (3R)-3-Hydroxydecanoyl-[acyl-carrier protein] <=> trans-Dec-2-enoyl-[acp]. (3R)-3-Hydroxydecanoyl-[acyl-carrier protein] <=> trans-Dec-2-enoyl-[acp] + H2O (R04535, EC 4.2.1.59). Catalysed by 3-hydroxyacyl-[acyl-carrier-protein] dehydratase: BRW62_06750.
(16) trans-Dec-2-enoyl-[acp] <=> Decanoyl-[acp]. Decanoyl-[acp] + NAD+ <=> trans-Dec-2-enoyl-[acp] + NADH + H+ (R04961, EC 1.3.1.9). Catalysed by enoyl-[acyl-carrier protein] reductase I: BRW62_04285. Alternatively: Decanoyl-[acp] + NADP+ <=> trans-Dec-2-enoyl-[acp] + NADPH + H+ (R04962, EC 1.3.1.10). Catalysed by enoyl-[acyl-carrier protein] reductase I: BRW62_04285.
(17) Decanoyl-[acp] + Malonyl-[acyl-carrier protein] => 3-Oxododecanoyl-[acp]. Decanoyl-[acp] + Malonyl-[acyl-carrier protein] <=> 3-Oxododecanoyl-[acp] + CO2 + Acyl-carrier protein (R04963, EC 2.3.1.179). Catalysed by 3-oxoacyl-[acyl-carrier-protein] synthase II: BRW62_06030.
(18) 3-Oxododecanoyl-[acp] <=> (3R)-3-Hydroxydodecanoyl-[acyl-carrier protein]. (3R)-3-Hydroxydodecanoyl-[acyl-carrier protein] + NADP+ <=> 3-Oxododecanoyl-[acp] + NADPH + H+ (R04964, EC 1.1.1.100). Catalysed by 3-oxoacyl-[acyl-carrier protein] reductase: BRW62_08320.
(19) (3R)-3-Hydroxydodecanoyl-[acyl-carrier protein] <=> trans-Dodec-2-enoyl-[acp]. (3R)-3-Hydroxydodecanoyl-[acyl-carrier protein] <=> trans-Dodec-2-enoyl-[acp] + H2O (R04965, EC 4.2.1.59). Catalysed by 3-hydroxyacyl-[acyl-carrier-protein] dehydratase: BRW62_06750.
(20) trans-Dodec-2-enoyl-[acp] <=> Dodecanoyl-[acyl-carrier protein]. Dodecanoyl-[acyl-carrier protein] + NAD+ <=> trans-Dodec-2-enoyl-[acp] + NADH + H+ (R04724, EC 1.3.1.9). Catalysed by enoyl-[acyl-carrier protein] reductase I: BRW62_04285. Alternatively: Dodecanoyl-[acyl-carrier protein] + NADP+ <=> trans-Dodec-2-enoyl-[acp] + NADPH + H+ (R04725, EC 1.3.1.10). Catalysed by enoyl-[acyl-carrier protein] reductase I: BRW62_04285.
(21) Dodecanoyl-[acyl-carrier protein] + Malonyl-[acyl-carrier protein] => 3-Oxotetradecanoyl-[acp]. Dodecanoyl-[acyl-carrier protein] + Malonyl-[acyl-carrier protein] <=> 3-Oxotetradecanoyl-[acp] + CO2 + Acyl-carrier protein (R04726, EC 2.3.1.179). Catalysed by 3-oxoacyl-[acyl-carrier-protein] synthase II: BRW62_06030.
(22) 3-Oxotetradecanoyl-[acp] <=> (3R)-3-Hydroxytetradecanoyl-[acyl-carrier protein]. (3R)-3-Hydroxytetradecanoyl-[acyl-carrier protein] + NADP+ <=> 3-Oxotetradecanoyl-[acp] + NADPH + H+ (R04566, EC 1.1.1.100). Catalysed by 3-oxoacyl-[acyl-carrier protein] reductase: BRW62_08320.
(23) (3R)-3-Hydroxytetradecanoyl-[acyl-carrier protein] <=> trans-Tetradec-2-enoyl-[acp]. (3R)-3-Hydroxytetradecanoyl-[acyl-carrier protein] <=> trans-Tetradec-2-enoyl-[acp] + H2O (R04568, EC 4.2.1.59). Catalysed by 3-hydroxyacyl-[acyl-carrier-protein] dehydratase: BRW62_06750.
(24) trans-Tetradec-2-enoyl-[acp] <=> Tetradecanoyl-[acp]. Tetradecanoyl-[acp] + NAD+ <=> trans-Tetradec-2-enoyl-[acp] + NADH + H+ (R04966, EC 1.3.1.9). Catalysed by enoyl-[acyl-carrier protein] reductase I: BRW62_04285. Alternatively: Tetradecanoyl-[acp] + NADP+ <=> trans-Tetradec-2-enoyl-[acp] + NADPH + H+ (R04967, EC 1.3.1.10). Catalysed by enoyl-[acyl-carrier protein] reductase I: BRW62_04285.
(25) Tetradecanoyl-[acp] + Malonyl-[acyl-carrier protein] => 3-Oxohexadecanoyl-[acp]. Tetradecanoyl-[acp] + Malonyl-[acyl-carrier protein] <=> 3-Oxohexadecanoyl-[acp] + CO2 + Acyl-carrier protein (R04968, EC 2.3.1.179). Catalysed by 3-oxoacyl-[acyl-carrier-protein] synthase II: BRW62_06030.
(26) 3-Oxohexadecanoyl-[acp] <=> (3R)-3-Hydroxypalmitoyl-[acyl-carrier protein]. (3R)-3-Hydroxypalmitoyl-[acyl-carrier protein] + NADP+ <=> 3-Oxohexadecanoyl-[acp] + NADPH + H+ (R04543, EC 1.1.1.100). Catalysed by 3-oxoacyl-[acyl-carrier protein] reductase: BRW62_08320.
(27) (3R)-3-Hydroxypalmitoyl-[acyl-carrier protein] <=> trans-Hexadec-2-enoyl-[acp]. (3R)-3-Hydroxypalmitoyl-[acyl-carrier protein] <=> trans-Hexadec-2-enoyl-[acp] + H2O (R04544, EC 4.2.1.59). Catalysed by 3-hydroxyacyl-[acyl-carrier-protein] dehydratase: BRW62_06750.
(28) trans-Hexadec-2-enoyl-[acp] <=> Hexadecanoyl-[acp]. Hexadecanoyl-[acp] + NAD+ <=> trans-Hexadec-2-enoyl-[acp] + NADH + H+ (R04969, EC 1.3.1.9). Catalysed by enoyl-[acyl-carrier protein] reductase I: BRW62_04285. Alternatively: Hexadecanoyl-[acp] + NADP+ <=> trans-Hexadec-2-enoyl-[acp] + NADPH + H+ (R04970, EC 1.3.1.10). Catalysed by enoyl-[acyl-carrier protein] reductase I: BRW62_04285.

Fatty acid biosynthesis, initiation (module M00082, partly present):
(1) Acetyl-CoA <=> Malonyl-CoA. ATP + Acetyl-CoA + HCO3- <=> ADP + Orthophosphate + Malonyl-CoA (R00742, EC 6.4.1.2). Catalysed by acetyl-CoA carboxylase carboxyl transferase subunit alpha: BRW62_00120; acetyl-CoA carboxylase carboxyl transferase subunit beta: BRW62_02905; acetyl-CoA carboxylase biotin carboxyl carrier protein: BRW62_06805.
(2) Malonyl-CoA => Malonyl-[acyl-carrier protein]. Malonyl-CoA + Acyl-carrier protein <=> CoA + Malonyl-[acyl-carrier protein] (R01626, EC 2.3.1.39). Catalysed by [acyl-carrier-protein] S-malonyltransferase: BRW62_04635.
(3) From the substrate of step 1: Acetyl-CoA => Acetyl-[acyl-carrier protein]. Reaction R01624. No gene is listed for this step.
(4) Acetyl-[acyl-carrier protein] + Malonyl-[acyl-carrier protein] => Acetoacetyl-[acp]. Reaction R04355 (BRW62_06030), as in step 1 of module M00083.
* Alternative to steps 3-4: Acetyl-CoA + Malonyl-[acyl-carrier protein] => Acetoacetyl-[acp]. Acetyl-CoA + Malonyl-[acyl-carrier protein] <=> Acetoacetyl-[acp] + CoA + CO2 (R10707, EC 2.3.1.180). Catalysed by 3-oxoacyl-[acyl-carrier-protein] synthase III: BRW62_09800.

Further reactions:
* Hexadecanoic acid => Palmitoyl-CoA. ATP + Hexadecanoic acid + CoA <=> AMP + Palmitoyl-CoA + Diphosphate (R01280, EC 6.2.1.3). Catalysed by long-chain-fatty-acid---CoA ligase: BRW62_06660.
* Acyl-[acyl-carrier protein] + Malonyl-[acyl-carrier protein] => 3-Oxoacyl-[acyl-carrier protein]. Acyl-[acyl-carrier protein] + Malonyl-[acyl-carrier protein] <=> 3-Oxoacyl-[acyl-carrier protein] + CO2 + Acyl-carrier protein (R02768, EC 2.3.1.179). Catalysed by 3-oxoacyl-[acyl-carrier-protein] synthase II: BRW62_06030.
* 3-Oxoacyl-[acyl-carrier protein] <=> (3R)-3-Hydroxyacyl-[acyl-carrier protein]. (3R)-3-Hydroxyacyl-[acyl-carrier protein] + NADP+ <=> 3-Oxoacyl-[acyl-carrier protein] + NADPH + H+ (R02767, EC 1.1.1.100). Catalysed by 3-oxoacyl-[acyl-carrier protein] reductase: BRW62_08320.
* (3R)-3-Hydroxyacyl-[acyl-carrier protein] <=> trans-2,3-Dehydroacyl-[acyl-carrier protein]. (3R)-3-Hydroxyacyl-[acyl-carrier protein] <=> trans-2,3-Dehydroacyl-[acyl-carrier protein] + H2O (R10208, EC 4.2.1.59). Catalysed by 3-hydroxyacyl-[acyl-carrier-protein] dehydratase: BRW62_06750.
* trans-2,3-Dehydroacyl-[acyl-carrier protein] <=> Acyl-[acyl-carrier protein]. Acyl-[acyl-carrier protein] + NAD+ <=> trans-2,3-Dehydroacyl-[acyl-carrier protein] + NADH + H+ (R01403, EC 1.3.1.9). Catalysed by enoyl-[acyl-carrier protein] reductase I: BRW62_04285.
* trans-2,3-Dehydroacyl-[acyl-carrier protein] <=> Acyl-[acyl-carrier protein]. Acyl-[acyl-carrier protein] + NADP+ <=> trans-2,3-Dehydroacyl-[acyl-carrier protein] + NADPH + H+ (R01404, EC 1.3.1.10). Catalysed by enoyl-[acyl-carrier protein] reductase I: BRW62_04285.
* Hexadecanoyl-[acp] + Malonyl-[acyl-carrier protein] => 3-Oxostearoyl-[acp]. Hexadecanoyl-[acp] + Malonyl-[acyl-carrier protein] <=> 3-Oxostearoyl-[acp] + Acyl-carrier protein + CO2 (R07762, EC 2.3.1.179). Catalysed by 3-oxoacyl-[acyl-carrier-protein] synthase II: BRW62_06030.
* 3-Oxostearoyl-[acp] <=> (3R)-3-Hydroxyoctadecanoyl-[acyl-carrier protein]. 3-Oxostearoyl-[acp] + NADPH + H+ <=> (3R)-3-Hydroxyoctadecanoyl-[acyl-carrier protein] + NADP+ (R07763, EC 1.1.1.100). Catalysed by 3-oxoacyl-[acyl-carrier protein] reductase: BRW62_08320.
* (3R)-3-Hydroxyoctadecanoyl-[acyl-carrier protein] <=> (2E)-Octadecenoyl-[acp]. (3R)-3-Hydroxyoctadecanoyl-[acyl-carrier protein] <=> (2E)-Octadecenoyl-[acp] + H2O (R07764, EC 2.3.1.-, 4.2.1.-). Catalysed by 3-hydroxyacyl-[acyl-carrier-protein] dehydratase: BRW62_06750.
* (2E)-Octadecenoyl-[acp] <=> Octadecanoyl-[acyl-carrier protein]. (2E)-Octadecenoyl-[acp] + NADH + H+ <=> Octadecanoyl-[acyl-carrier protein] + NAD+ (R07765, EC 1.3.1.9). Catalysed by enoyl-[acyl-carrier protein] reductase I: BRW62_04285.
* Long-chain fatty acid => Long-chain acyl-CoA. ATP + Long-chain fatty acid + CoA <=> AMP + Diphosphate + Long-chain acyl-CoA (R00390, EC 6.2.1.3). Catalysed by long-chain-fatty-acid---CoA ligase: BRW62_06660.

Other genes on the map:
* BRW62_05040: acyl carrier protein [K02078]

Modules complete in this genome:
* beta-Oxidation, acyl-CoA synthesis (M00086)
* Fatty acid biosynthesis, elongation (M00083)
